L-proline degradation into L-glutamate in Nocardia nova SH22a

Class: Amino-acid degradation. Proteins placed by automatic annotation (unreviewed entries).

Sub-pathway: L-glutamate from L-proline
Step 2 of 2: L-glutamate gamma-semialdehyde dehydrogenase (EC 1.2.1.88). Genes: NONO_c64520 (W5TPN3)
  L-glutamate 5-semialdehyde + NAD(+) + H2O = L-glutamate + NADH + 2 H(+) [RHEA:30235]
